Transport, Outer Membrane in Lewinella agarilytica DSM 24740
Subsystem of EMBL GEMs Lewinella agarilytica DSM 24740, a genome-scale metabolic model of Lewinella agarilytica DSM 24740. It holds 19 reactions and 4 genes.
The model file names no subsystems; reactions are grouped by the subsystem or pathway that their identifiers have in BiGG, VMH, KEGG or MetaCyc, so a group may be only a fragment of its pathway.

1. 3-methylbutanoic acid transport via diffusion (extracellular to periplasm)
   3-Methylbutanoic acid [extracellular space] <=> 3-Methylbutanoic acid [periplasm]
   Genes: WP_090171238.1 or WP_090171857.1

2. 3OXOADPt LPAREN ex RPAREN
   3-Oxoadipate [extracellular space] <=> 3-Oxoadipate [periplasm]

3. 4-hydroxybenzaldehyde transport via diffusion (extracellular to periplasm)
   4-Hydroxybenzaldehyde [extracellular space] <=> 4-Hydroxybenzaldehyde [periplasm]
   Genes: WP_090171238.1 or WP_090171857.1

4. Arsenate transporter (extracellular to periplasm)
   Arsenate [extracellular space] <=> Arsenate [periplasm]
   Genes: WP_090171238.1 or WP_090171857.1

5. Catechol transport via diffusion  extracellular to periplasm
   Catechol [extracellular space] <=> Catechol [periplasm]

6. CHOLS LPAREN ex RPAREN
   Choline sulfate [extracellular space] <=> Choline sulfate [periplasm]
   Genes: WP_090164943.1

7. Deoxyadenosine transport via diffusion (extracellular to periplasm)
   Deoxyadenosine [extracellular space] <=> Deoxyadenosine [periplasm]

8. Deoxycytidine transport via diffusion (extracellular to periplasm)
   Deoxycytidine [extracellular space] <=> Deoxycytidine [periplasm]

9. Deoxyuridine transport via diffusion (extracellular to periplasm)
   Deoxyuridine [extracellular space] <=> Deoxyuridine [periplasm]

10. Fe(III)hydroxamine transport via ton system (extracellular)
   Fe(III)hydroxamate [extracellular space] + H+ [periplasm] => H+ [cytosol] + Fe(III)hydroxamate [periplasm]

11. Fe-enterobactin transport via ton system (extracellular)
   Fe-enterobactin [extracellular space] + H+ [periplasm] => H+ [cytosol] + Fe-enterobactin [periplasm]

12. Guanine transport via diffusion (extracellular to periplasm)
   Guanine [extracellular space] <=> Guanine [periplasm]
   Genes: WP_090171238.1 or WP_090171857.1

13. Bicarbonate transport via diffusion (extracellular to periplasm)
   Bicarbonate [extracellular space] <=> Bicarbonate [periplasm]

14. 4-hydroxyphenylacetate transport via diffusion (extracellular to periplasm)
   4-Hydroxyphenylacetate [extracellular space] <=> 4-Hydroxyphenylacetate [periplasm]
   Genes: WP_090168253.1

15. Isobutyrate transport via diffusion (extracellular to periplasm)
   Isobutyrate [extracellular space] <=> Isobutyrate [periplasm]
   Genes: WP_090171238.1 or WP_090171857.1

16. KDO(2)-lipid IV A transport via vector (periplasm to extracellular)
   KDO(2)-lipid IV(A) [periplasm] => KDO(2)-lipid IV(A) [extracellular space]

17. Oxalate:Formate antiporter (extracellular to periplasm)
   Oxalate [extracellular space] <=> Oxalate [periplasm]
   Genes: WP_090171238.1 or WP_090171857.1

18. Salmochelin S4 Fe III transport via ton system extracellular
   H+ [periplasm] + Salmochelin-S4-Fe-III [extracellular space] => H+ [cytosol] + Salmochelin-S4-Fe-III [periplasm]

19. Toluene  outer membrane porin transport
   Toluene [extracellular space] <=> Toluene [periplasm]
   Genes: WP_090171238.1 or WP_090171857.1